A KEGG organism pathway
Organism: Providencia xihuensis (Prokaryotes > Bacteria > Enterobacteria > Providencia)
Derived from the reference map by orthology, which does not show that the pathway is active here.
Only part of this genome's gene assignments is listed here.

[Reactions]
* Cyclohexane-1-carboxylate => trans-4-Hydroxycyclohexanecarboxylate. Cyclohexane-1-carboxylate + 2 Reduced ferredoxin + Oxygen + 2 H+ <=> trans-4-Hydroxycyclohexanecarboxylate + 2 Oxidized ferredoxin + H2O (R13327, EC 1.14.15.40). Catalysed by ferredoxin, 2Fe-2S: fdx (ACE2AL_07735).
* 3-Oxoadipyl-CoA => Succinyl-CoA + Acetyl-CoA. Succinyl-CoA + Acetyl-CoA <=> CoA + 3-Oxoadipyl-CoA (R00829, EC 2.3.1.16). Catalysed by acetyl-CoA acyltransferase: fadA (ACE2AL_02735), fadI (ACE2AL_08115).
* 3-Hydroxypimeloyl-CoA => 3-Oxopimeloyl-CoA. 3-Hydroxypimeloyl-CoA + NAD+ <=> 3-Oxopimeloyl-CoA + NADH + H+ (R05305, EC 1.1.1.35). Catalysed by 3-hydroxyacyl-CoA dehydrogenase / enoyl-CoA hydratase / 3-hydroxybutyryl-CoA epimerase: fadJ (ACE2AL_08120); 3-hydroxyacyl-CoA dehydrogenase / enoyl-CoA hydratase / 3-hydroxybutyryl-CoA epimerase / enoyl-CoA isomerase: fadB (ACE2AL_02740).
* 3-Oxopimeloyl-CoA => Glutaryl-CoA. 3-Oxopimeloyl-CoA + CoA <=> Glutaryl-CoA + Acetyl-CoA (R05586, EC 2.3.1.16). Catalysed by acetyl-CoA acyltransferase: fadA, fadI.
* Crotonoyl-CoA => (S)-3-Hydroxybutanoyl-CoA. (S)-3-Hydroxybutanoyl-CoA <=> Crotonoyl-CoA + H2O (R03026, EC 4.2.1.17). Catalysed by enoyl-CoA hydratase: paaF (ACE2AL_00965); 3-hydroxyacyl-CoA dehydrogenase / enoyl-CoA hydratase / 3-hydroxybutyryl-CoA epimerase: fadJ; 3-hydroxyacyl-CoA dehydrogenase / enoyl-CoA hydratase / 3-hydroxybutyryl-CoA epimerase / enoyl-CoA isomerase: fadB.
* Acetoacetyl-CoA => Acetyl-CoA. 2 Acetyl-CoA <=> CoA + Acetoacetyl-CoA (R00238, EC 2.3.1.16, 2.3.1.9). Catalysed by acetyl-CoA C-acetyltransferase: ACE2AL_18065; acetyl-CoA acyltransferase: fadA, fadI.

This pathway is Benzoate degradation - Providencia xihuensis.
KEGG pathway pxh00362
Class: Metabolism > Xenobiotics biodegradation and metabolism
